EMBL GEMs Anaerococcus mediterraneensis Marseille P2765: Methylglyoxal Metabolism
Organism: Anaerococcus mediterraneensis Marseille P2765
4 reactions and 4 genes.
The model file names no subsystems; reactions are grouped by the subsystem or pathway that their identifiers have in BiGG, VMH, KEGG or MetaCyc, so a group may be only a fragment of its pathway.

1. Methylglyoxal synthase (MGSA), EC 4.2.3.3
   Dihydroxyacetone phosphate → Methylglyoxal + Phosphate  (cytosol)
   Genes: WP_072536528.1 (can also be spontaneous)

2. Aldose reductase (methylglyoxal) (ALR2), EC 1.1.1.-
   H+ + Methylglyoxal + NADPH → Acetol + NADP+  (cytosol)
   Genes: WP_072537824.1

3. Lactoylglutathione lyase (LGTHL), EC 4.4.1.5
   Reduced glutathione + Methylglyoxal → (R)-S-Lactoylglutathione  (cytosol)
   Genes: WP_072536371.1

4. Hydroxyacylglutathione hydrolase (GLYOX), EC 3.1.2.6
   H2O + (R)-S-Lactoylglutathione → Reduced glutathione + H+ + D-Lactate  (cytosol)
   Genes: WP_072537426.1